Complex: Predicted complex ACKR3-ATP5F1D-TAS2R41-ZDHHC22
Organism: Homo sapiens
Complex Portal accession: CPX-23613

Components:
ACKR3 (Atypical chemokine receptor 3, UniProt P25106)
ATP5F1D (ATP synthase F(1) complex subunit delta, mitochondrial, UniProt P30049)
TAS2R41 (Taste receptor type 2 member 41, UniProt P59536)
ZDHHC22 (Palmitoyltransferase ZDHHC22, UniProt Q8N966)

hu.MAP: huMAP3_13265.1
Evidence: machine learning method evidence used in automatic assertion (ECO:0008004)